Purine catabolism in Klebsiella oxytoca ERR2221399
Subsystem of AGORA2 Klebsiella oxytoca ERR2221399, a genome-scale metabolic model of Klebsiella oxytoca ERR2221399, version 2.01. It holds 15 reactions and 18 genes.
Reactions are grouped by the subsystem they have in other AGORA2 strains.

1. 5aizc decarboxylase (5AIZCDC), EC 4.1.1.21
   5-amino-1-(5-phospho-D-ribosyl)imidazole-4-carboxylate + H+ → 5-amino-1-(5-phospho-D-ribosyl)imidazole + CO2  (cytoplasm)
   Genes: (ERR2221399.contigs.RAST.CDS.1647 and ERR2221399.contigs.RAST.CDS.1648) or ERR2221399.contigs.RAST.CDS.1648 or ERR2221399.contigs.RAST.CDS.1647

2. Adenosine Deaminase (ADA), EC 3.5.4.4
   Adenosine + H2O + H+ → Inosine + Ammonium  (cytoplasm)
   Genes: ERR2221399.contigs.RAST.CDS.4880

3. Purine-Nucleoside Phosphorylase (Inosine) (PUNP5), EC 2.4.2.1, 2.4.2.15
   Inosine + phosphate ⇌ Hypoxanthine + alpha-D-Ribose 1-phosphate  (cytoplasm)
   Genes: ERR2221399.contigs.RAST.CDS.3800 or ERR2221399.contigs.RAST.CDS.962 or ERR2221399.contigs.RAST.CDS.2606 or ERR2221399.contigs.RAST.CDS.2269

4. Purine-Nucleoside Phosphorylase (Deoxyinosine) (PUNP6), EC 2.4.2.1, 2.4.2.4
   Deoxyinosine + phosphate ⇌ 2-Deoxy-D-ribose 1-phosphate + Hypoxanthine  (cytoplasm)
   Genes: ERR2221399.contigs.RAST.CDS.2606 or ERR2221399.contigs.RAST.CDS.962 or ERR2221399.contigs.RAST.CDS.3800 or ERR2221399.contigs.RAST.CDS.2269

5. Purine-Nucleoside Phosphorylase (Deoxyadenosine) (PUNP2), EC 2.4.2.1
   2-deoxyadenosine + phosphate ⇌ 2-Deoxy-D-ribose 1-phosphate + Adenine  (cytoplasm)
   Genes: ERR2221399.contigs.RAST.CDS.962 or ERR2221399.contigs.RAST.CDS.2606 or ERR2221399.contigs.RAST.CDS.3800 or ERR2221399.contigs.RAST.CDS.2269

6. Purine-Nucleoside Phosphorylase (Deoxyguanosine) (PUNP4), EC 2.4.2.1, 2.4.2.4
   Deoxyguanosine + phosphate ⇌ 2-Deoxy-D-ribose 1-phosphate + Guanine  (cytoplasm)
   Genes: ERR2221399.contigs.RAST.CDS.962 or ERR2221399.contigs.RAST.CDS.2606 or ERR2221399.contigs.RAST.CDS.3800 or ERR2221399.contigs.RAST.CDS.2269

7. Guanine Deaminase (GUAD), EC 3.5.4.3
   Guanine + H2O + H+ → Ammonium + Xanthine  (cytoplasm)
   Genes: ERR2221399.contigs.RAST.CDS.3587

8. Xanthine phosphoribosyltransferase, reversible (XPPTr), EC 2.4.2.22, 2.4.2.8
   Diphosphate + Xanthosine 5-phosphate ⇌ 5-Phospho-alpha-D-ribose 1-diphosphate + Xanthine  (cytoplasm)
   Genes: ERR2221399.contigs.RAST.CDS.1179 or ERR2221399.contigs.RAST.CDS.790

9. Xanthine:NAD+ Oxidoreductase (r0502), EC 1.17.1.4
   H2O + NAD+ + Xanthine → H+ + NADH + Urate  (cytoplasm)
   Genes: ERR2221399.contigs.RAST.CDS.5143 and unknown gene and ERR2221399.contigs.RAST.CDS.5142

10. Purine-Nucleoside Phosphorylase (Guanosine) (PUNP3), EC 2.4.2.1, 2.4.2.15
   Guanosine + phosphate ⇌ Guanine + alpha-D-Ribose 1-phosphate  (cytoplasm)
   Genes: ERR2221399.contigs.RAST.CDS.962 or ERR2221399.contigs.RAST.CDS.2606 or ERR2221399.contigs.RAST.CDS.3800 or ERR2221399.contigs.RAST.CDS.2269

11. adenosine hydrolase (ADNUC), EC 3.2.2.8
   Adenosine + H2O → Adenine + D-ribose  (cytoplasm)
   Genes: ERR2221399.contigs.RAST.CDS.3240 or ERR2221399.contigs.RAST.CDS.169

12. allantoinase (ALLTN), EC 3.5.2.5
   Allantoin + H2O → allantoate + H+  (cytoplasm)
   Genes: ERR2221399.contigs.RAST.CDS.1658

13. 5-Nucleotidase (IMP) (NTD11), EC 3.1.3.5, 3.1.3.99
   H2O + IMP → Inosine + phosphate  (cytoplasm)
   Genes: ERR2221399.contigs.RAST.CDS.1684 or ERR2221399.contigs.RAST.CDS.2737

14. ureidoglycolate dehydrogenase (URDGLYCD), EC 1.1.1.154
   NAD+ + (-)-Ureidoglycolate → H+ + NADH + Oxalureate  (cytoplasm)
   Genes: ERR2221399.contigs.RAST.CDS.1653

15. (S)-urdglyc[c]:nad[c]P+ oxidoreductase (URDGLYCR), EC 1.1.1.154
   NADP+ + (-)-Ureidoglycolate ⇌ H+ + NADPH + Oxalureate  (cytoplasm)
   Genes: ERR2221399.contigs.RAST.CDS.1653

Genes: ERR2221399.contigs.RAST.CDS.1647, ERR2221399.contigs.RAST.CDS.1648, ERR2221399.contigs.RAST.CDS.4880, ERR2221399.contigs.RAST.CDS.3240, ERR2221399.contigs.RAST.CDS.169, ERR2221399.contigs.RAST.CDS.1658, ERR2221399.contigs.RAST.CDS.3587, ERR2221399.contigs.RAST.CDS.1684, ERR2221399.contigs.RAST.CDS.2737, ERR2221399.contigs.RAST.CDS.962, ERR2221399.contigs.RAST.CDS.2606, ERR2221399.contigs.RAST.CDS.3800, ERR2221399.contigs.RAST.CDS.2269, ERR2221399.contigs.RAST.CDS.1653, ERR2221399.contigs.RAST.CDS.1179, ERR2221399.contigs.RAST.CDS.790, ERR2221399.contigs.RAST.CDS.5143, ERR2221399.contigs.RAST.CDS.5142